TRNA-queuosine biosynthesis in Mycolicibacterium iranicum

Class: tRNA modification. Proteins placed by automatic annotation (unreviewed entries).

Member: tRNA-guanosine(34) preQ1 transglycosylase (EC 2.4.2.29). Genes: tgt (FHR72_005140, A0A839QCG2)
  7-aminomethyl-7-carbaguanine + guanosine(34) in tRNA = 7-aminomethyl-7-carbaguanosine(34) in tRNA + guanine [RHEA:24104]
